Organism: Brevundimonas abyssalis TAR-001. Proteins placed by automatic annotation (unreviewed entries).

Sub-pathway: glutathione from L-cysteine and L-glutamate
Step 2 of 2: glutathione synthase (EC 6.3.2.3). Genes: gshB (MBEBAB_0239, A0A8E0N7Z2)
  gamma-L-glutamyl-L-cysteine + glycine + ATP = glutathione + ADP + phosphate + H(+) [RHEA:13557]

Pathway: glutathione biosynthesis (sulfur metabolism) in Brevundimonas abyssalis TAR-001.
